One subsystem of AGORA2 Nigerium massiliense SIT5, a genome-scale metabolic model of Nigerium massiliense SIT5, version 2.01: 13 reactions and 12 genes.
Reactions are grouped by the subsystem they have in other AGORA2 strains.

1. NAD Kinase, EC 2.7.1.23
   ATP + Nicotinamide adenine dinucleotide => ADP + proton + Nicotinamide adenine dinucleotide phosphate  (cytoplasm)
   Genes: BN1187_RS06475

2. NAD kinase (dTTP), EC 2.7.1.23
   dTTP + Nicotinamide adenine dinucleotide => dTDP + proton + Nicotinamide adenine dinucleotide phosphate  (cytoplasm)
   Genes: BN1187_RS06475

3. Purine-Nucleoside Phosphorylase, EC 2.4.2.-, 2.4.2.1
   hydrogenphosphate + N-Ribosylnicotinamide <=> proton + Nicotinamide + alpha-D-Ribose 1-phosphate  (cytoplasm)
   Genes: BN1187_RS12760 or BN1187_RS10730

4. nicotinamidase, EC 3.5.1.19
   Water + Nicotinamide => Nicotinate + Ammonium  (cytoplasm)
   Genes: BN1187_RS10560

5. NAPRTase, EC 2.4.2.11
   proton + Nicotinate + 5-Phospho-alpha-D-ribose 1-diphosphate => Nicotinate D-ribonucleotide + Diphosphate  (cytoplasm)
   Genes: BN1187_RS10555

6. Nicotinate-Nucleotide Adenylyltransferase, EC 2.7.7.1, 2.7.7.18
   ATP + proton + Nicotinate D-ribonucleotide => Deamino-NAD+ + Diphosphate  (cytoplasm)
   Genes: BN1187_RS09830

7. NAD synthase (nh3), EC 6.3.1.5, 6.3.5.1
   ATP + Deamino-NAD+ + Ammonium => AMP + proton + Nicotinamide adenine dinucleotide + Diphosphate  (cytoplasm)
   Genes: BN1187_RS09885

8. NAD Synthase (Glutamine-Hydrolysing), EC 6.3.5.1
   ATP + Deamino-NAD+ + L-glutamine + Water => AMP + L-glutamate + proton + Nicotinamide adenine dinucleotide + Diphosphate  (cytoplasm)
   Genes: BN1187_RS09885

9. Nicotinate-nucleotide dimethylbenzimidazole phosphoribosyltransferase, EC 2.4.2.21
   5,6-Dimethylbenzimidazole + Nicotinate D-ribonucleotide => N1-(5-Phospho-alpha-D-ribosyl)-5,6-dimethylbenzimidazole + proton + Nicotinate  (cytoplasm)

10. nucleotide phosphatase, EC 2.4.2.1
   proton + Nicotinate + alpha-D-Ribose 1-phosphate <=> Nicotinate D-ribonucleoside + hydrogenphosphate  (cytoplasm)
   Genes: BN1187_RS10730 or BN1187_RS12760

11. Nicotinate D-Ribonucleotide Phosphohydrolase, EC 3.1.3.-, 3.1.3.5
   Water + Nicotinate D-ribonucleotide => Nicotinate D-ribonucleoside + hydrogenphosphate  (cytoplasm)
   Genes: BN1187_RS12390

12. NAD(P) transhydrogenase (B-specific), EC 1.6.1.1
   Nicotinamide adenine dinucleotide + Nicotinamide adenine dinucleotide phosphate - reduced <=> Nicotinamide adenine dinucleotide - reduced + Nicotinamide adenine dinucleotide phosphate  (cytoplasm)
   Genes: BN1187_RS04020 or BN1187_RS00355 or BN1187_RS00350 or BN1187_RS00360

13. NAD(P) transhydrogenase, EC 1.6.1.1
   2 proton [extracellular] + Nicotinamide adenine dinucleotide - reduced [cytoplasm] + Nicotinamide adenine dinucleotide phosphate [cytoplasm] => 2 proton [cytoplasm] + Nicotinamide adenine dinucleotide [cytoplasm] + Nicotinamide adenine dinucleotide phosphate - reduced [cytoplasm]
   Genes: (BN1187_RS00360 and (BN1187_RS00350 or BN1187_RS00355)) or BN1187_RS04020

Genes: BN1187_RS06475, BN1187_RS09885, BN1187_RS10555, BN1187_RS10560, BN1187_RS09830, BN1187_RS10730, BN1187_RS12760, BN1187_RS12390, BN1187_RS04020, BN1187_RS00355, BN1187_RS00350, BN1187_RS00360

Subsystem: NAD metabolism